# Endocytosis - Parastagonospora nodorum
KEGG pathway pno04144
Organism: Parastagonospora nodorum (Eukaryotes > Fungi > Ascomycetes > Dothideomycetes)
Projected from a reference pathway through KEGG orthologs, so not all of it need apply to this organism.
Class: Cellular Processes > Transport and catabolism

Endocytosis is a mechanism for cells to remove ligands, nutrients, and plasma membrane (PM) proteins, and lipids from the cell surface, bringing them into the cell interior. Transmembrane proteins entering through clathrin-dependent endocytosis (CDE) have sequences in their cytoplasmic domains that bind to the APs (adaptor-related protein complexes) and enable their rapid removal from the PM. In addition to APs and clathrin, there are numerous accessory proteins including dynamin. Depending on the various proteins that enter the endosome membrane, these cargoes are sorted to distinct destinations. Some cargoes, such as nutrient receptors, are recycled back to the PM. Ubiquitylated membrane proteins, such as activated growth-factor receptors, are sorted into intraluminal vesicles and eventually end up in the lysosome lumen via multivesicular endosomes (MVEs). There are distinct mechanisms of clathrin-independent endocytosis (CIE) depending upon the cargo and the cell type.

Interactions and regulation (reference wiring, genes placed by orthology):
SNOG_15296 [VPS45] binds SNOG_05849 [RBSN].
SNOG_06522 [CHMP5] binds SNOG_12198 [VPS4].
SNOG_08650 [CHMP7] binds SNOG_05489 [CHMP4A_B].
SNOG_05489 [CHMP4A_B] binds SNOG_05003 [PDCD6IP].
SNOG_13166 [HGS] binds SNOG_12487 [STAM].

Genes:
SNOG_10547: hypothetical protein [K07941]
SNOG_12229: hypothetical protein [K00889; EC 2.7.1.68]
SNOG_01432: hypothetical protein [K01115; EC 3.1.4.4]
SNOG_10775: hypothetical protein [K01115; EC 3.1.4.4]
SNOG_06045: hypothetical protein [K01115; EC 3.1.4.4]
SNOG_03506 (SNOG_03507): hypothetical protein [K04646]
SNOG_08132: hypothetical protein [K11824]
SNOG_13536: hypothetical protein [K11825]
SNOG_09379: hypothetical protein [K11826]
SNOG_03279: hypothetical protein [K11827]
SNOG_16162: hypothetical protein [K12562]
SNOG_12903: hypothetical protein [K12562]
SNOG_06175: hypothetical protein [K12471]
SNOG_00051: hypothetical protein [K12471]
SNOG_05619 (SNOG_05620): hypothetical protein [K12472]
SNOG_11587: hypothetical protein [K19366]
SNOG_05097: hypothetical protein [K10591; EC 2.3.2.26]
SNOG_07847: hypothetical protein [K23612]
SNOG_10408: hypothetical protein [K17260]
SNOG_14992: hypothetical protein [K18584]
SNOG_03354: hypothetical protein [K05757]
SNOG_04632: hypothetical protein [K05758]
SNOG_16469: hypothetical protein [K05756]
SNOG_07587: hypothetical protein [K05755]
SNOG_14696: hypothetical protein [K05754]
SNOG_14320 SNOG_14321 (SNOG_14322): hypothetical protein [K03283]
SNOG_04404: hypothetical protein [K03283]
SNOG_04558: hypothetical protein [K10365]
SNOG_05043: hypothetical protein [K18467]
SNOG_15080: hypothetical protein [K18466]
SNOG_08391: hypothetical protein [K18468]
SNOG_00162: hypothetical protein [K17918]
SNOG_11940 SNOG_11941 (SNOG_11942): hypothetical protein [K11866; EC 3.4.19.12]
SNOG_09938: hypothetical protein [K07897; EC 3.6.5.2]
SNOG_13166: hypothetical protein [K12182]
SNOG_12487: hypothetical protein [K04705]
SNOG_16164: hypothetical protein [K12183]
SNOG_02144: hypothetical protein [K12188]
SNOG_12776: hypothetical protein [K12190]
SNOG_15012: hypothetical protein [K12189]
SNOG_08784: hypothetical protein [K12195]
SNOG_05489: hypothetical protein [K12194]
SNOG_14968: hypothetical protein [K12193]
SNOG_10787: hypothetical protein [K12191]
SNOG_08650: hypothetical protein [K15053]
SNOG_12198: hypothetical protein [K12196]
SNOG_06522: hypothetical protein [K12198]
SNOG_05003: hypothetical protein [K12200]
SNOG_00347: hypothetical protein [K17917]
SNOG_01453: hypothetical protein [K04513]
SNOG_01101: hypothetical protein [K07889]
SNOG_11822: hypothetical protein [K07889]
SNOG_05849: hypothetical protein [K12481]
SNOG_15296: hypothetical protein [K12479]
SNOG_04668: hypothetical protein [K17919]
SNOG_01620: hypothetical protein [K07904]
SNOG_06549: hypothetical protein [K10396; EC 5.6.1.3]
SNOG_12991: hypothetical protein [K04393]
SNOG_12294: hypothetical protein [K12486]
SNOG_03358: hypothetical protein [K12488]
SNOG_16375: hypothetical protein [K12492]
SNOG_12691: hypothetical protein [K12493]
SNOG_06061: hypothetical protein [K18442]
SNOG_08515: hypothetical protein [K18443]
SNOG_06879: hypothetical protein [K07937]

Compounds on the reference map, across all species:
ATP; ADP; Folate; 1-Phosphatidyl-1D-myo-inositol 3-phosphate; 1-Phosphatidyl-D-myo-inositol 4,5-bisphosphate; Phosphatidylinositol-3,4,5-trisphosphate; GM1
